# Hormone signaling - Kwoniella mangroviensis
KEGG pathway kmg04081
Organism: Kwoniella mangroviensis (Eukaryotes > Fungi > Basidiomycetes > Tremellomycetes)
Genes are placed on KEGG's reference pathway by orthology. The organism may not use every step.
Class: Environmental Information Processing > Signaling molecules and interaction

[Interactions and regulation (reference wiring, genes placed by orthology)]
* 3',5'-Cyclic AMP activates I203_103624/I203_103952.
* I203_102103 activates I203_104762.

[Genes]
* I203_103624 (30164093): protein kinase A [K04345; EC 2.7.11.11]
* I203_103952 (30166071): protein kinase A [K04345; EC 2.7.11.11]
* I203_104762 (30160107): Ras homolog gene family, member A [K04513]
* I203_102103 (30163111): guanine nucleotide-binding protein G(I)/G(S)/G(T) subunit beta-1 [K04536]
* I203_104139 (30160729): guanine nucleotide-binding protein G(i) subunit alpha [K04630]
* I203_103889 (30166009): guanine nucleotide-binding protein G(i) subunit alpha [K04630]
* I203_106253 (30164539): adiponectin receptor [K07297]
* I203_106299 (30164585): adiponectin receptor [K07297]
* I203_108297 (30165002): MFS transporter, MCT family, solute carrier family 16 (monocarboxylic acid transporters), member 10 [K08187]
* I203_103668 (30164051): solute carrier family 40 (iron-regulated transporter), member 1 [K14685]
